L-isoleucine biosynthesis in Neolecta irregularis DAH-3

Class: Amino-acid biosynthesis. Proteins placed by automatic annotation (unreviewed entries).

Sub-pathway: 2-oxobutanoate from L-threonine
Step 1 of 1: threonine ammonia-lyase (EC 4.3.1.19). Genes: NEOLI_002779 (A0A1U7LP37)
  L-threonine = 2-oxobutanoate + NH4(+) [RHEA:22108]

Sub-pathway: L-isoleucine from 2-oxobutanoate
Step 1 of 4: acetolactate synthase (EC 2.2.1.6). Genes: NEOLI_000299 (A0A1U7LUA0)
  2 pyruvate + H(+) = (2S)-2-acetolactate + CO2 [RHEA:25249]
Step 3 of 4: dihydroxy-acid dehydratase (EC 4.2.1.9). Genes: NEOLI_001708 (A0A1U7LJK5)
  (2R)-2,3-dihydroxy-3-methylbutanoate = 3-methyl-2-oxobutanoate + H2O [RHEA:24809]
  (2R,3R)-2,3-dihydroxy-3-methylpentanoate = (S)-3-methyl-2-oxopentanoate + H2O [RHEA:27694]

Not placed at a step:
Other members. Genes: NEOLI_000756 (A0A1U7LIY2), NEOLI_000675 (A0A1U7LVU8)
